Glycolysis in Flavobacterium macacae

Class: Carbohydrate degradation. Proteins placed by automatic annotation (unreviewed entries).

Sub-pathway: D-glyceraldehyde 3-phosphate and glycerone phosphate from D-glucose
Step 2 of 4: glucose-6-phosphate isomerase (EC 5.3.1.9). Genes: pgi (EG849_12090, A0A3P3W3U0)
  alpha-D-glucose 6-phosphate = beta-D-fructose 6-phosphate [RHEA:11816]
Step 3 of 4: 6-phosphofructokinase (EC 2.7.1.11). Genes: pfkA (EG849_03635, A0A3P3WEA6)
  beta-D-fructose 6-phosphate + ATP = beta-D-fructose 1,6-bisphosphate + ADP + H(+) [RHEA:16109]
Step 4 of 4: fructose-bisphosphate aldolase (EC 4.1.2.13). Genes: EG849_02555 (A0A3P3WGU9)
  beta-D-fructose 1,6-bisphosphate = D-glyceraldehyde 3-phosphate + dihydroxyacetone phosphate [RHEA:14729]

Sub-pathway: D-glyceraldehyde 3-phosphate from glycerone phosphate
Step 1 of 1: triose-phosphate isomerase (EC 5.3.1.1). Genes: tpiA (EG849_10985, A0A3P3W502)
  D-glyceraldehyde 3-phosphate = dihydroxyacetone phosphate [RHEA:18585]

Sub-pathway: pyruvate from D-glyceraldehyde 3-phosphate
Step 2 of 5: phosphoglycerate kinase (EC 2.7.2.3). Genes: pgk (EG849_01530, A0A3P3WJ77)
  (2R)-3-phosphoglycerate + ATP = (2R)-3-phospho-glyceroyl phosphate + ADP [RHEA:14801]
Step 3 of 5: phosphoglycerate mutase (2,3-diphosphoglycerate-dependent) (EC 5.4.2.11); phosphoglycerate mutase (2,3-diphosphoglycerate-independent) (EC 5.4.2.12). Genes: gpmI (EG849_09105, A0A3P3W9I0)
  (2R)-2-phosphoglycerate = (2R)-3-phosphoglycerate [RHEA:15901]
Step 4 of 5: phosphopyruvate hydratase (EC 4.2.1.11). Genes: eno (EG849_01820, A0A3P3WHC7)
  (2R)-2-phosphoglycerate = phosphoenolpyruvate + H2O [RHEA:10164]
Step 5 of 5: pyruvate kinase (EC 2.7.1.40). Genes: pyk (EG849_11900, A0A3P3W4Z1)
  pyruvate + ATP = phosphoenolpyruvate + ADP + H(+) [RHEA:18157]
